EMBL GEMs Erythrobacter vulgaris: Cofactor and Prosthetic Group Biosynthesis
Organism: Erythrobacter vulgaris
113 reactions and 86 genes.
The model file names no subsystems; reactions are grouped by the subsystem or pathway that their identifiers have in BiGG, VMH, KEGG or MetaCyc, so a group may be only a fragment of its pathway.

1. 4-amino-4-deoxychorismate synthase, EC 2.6.1.85
   Chorismate + L-Glutamine => 4-amino-4-deoxychorismate + L-Glutamate  (cytosol)
   Genes: WP_040964902.1

2. 4-aminobenzoate synthase, EC 4.1.3.38
   4-amino-4-deoxychorismate => 4-Aminobenzoate + H+ + Pyruvate  (cytosol)
   Genes: WP_040963443.1 or WP_040964902.1

3. Dihydropteroate synthase, EC 2.5.1.15
   4-Aminobenzoate + 6-hydroxymethyl-dihydropterin pyrophosphate => Dihydropteroate + Diphosphate  (cytosol)
   Genes: WP_040965618.1

4. Dihydrofolate synthase, EC 6.3.2.17
   ATP + Dihydropteroate + L-Glutamate => ADP + 7,8-Dihydrofolate + H+ + Phosphate  (cytosol)
   Genes: WP_040963662.1

5. Dihydrofolate reductase, EC 1.5.1.3
   7,8-Dihydrofolate + H+ + NADPH <=> NADP+ + 5,6,7,8-Tetrahydrofolate  (cytosol)
   Genes: WP_040964386.1

6. 1-deoxy-D-xylulose 5-phosphate synthase, EC 2.2.1.7
   Glyceraldehyde 3-phosphate + H+ + Pyruvate => CO2 + 1-deoxy-D-xylulose 5-phosphate  (cytosol)
   Genes: WP_040964556.1

7. 1-deoxy-D-xylulose reductoisomerase, EC 1.1.1.267
   1-deoxy-D-xylulose 5-phosphate + H+ + NADPH => 2-C-methyl-D-erythritol 4-phosphate + NADP+  (cytosol)
   Genes: WP_040963412.1

8. 2-C-methyl-D-erythritol 4-phosphate cytidylyltransferase, EC 2.7.7.60
   2-C-methyl-D-erythritol 4-phosphate + CTP + H+ => 4-(cytidine 5'-diphospho)-2-C-methyl-D-erythritol + Diphosphate  (cytosol)
   Genes: WP_040963820.1

9. 4-(cytidine 5'-diphospho)-2-C-methyl-D-erythritol kinase, EC 2.7.1.148
   4-(cytidine 5'-diphospho)-2-C-methyl-D-erythritol + ATP => 2-phospho-4-(cytidine 5'-diphospho)-2-C-methyl-D-erythritol + ADP + H+  (cytosol)
   Genes: WP_084573103.1

10. 2-C-methyl-D-erythritol 2,4-cyclodiphosphate synthase, EC 4.6.1.12
   2-phospho-4-(cytidine 5'-diphospho)-2-C-methyl-D-erythritol => 2-C-methyl-D-erythritol 2,4-cyclodiphosphate + CMP  (cytosol)
   Genes: WP_040963820.1

11. 2C-methyl-D-erythritol 2,4 cyclodiphosphate dehydratase
   2-C-methyl-D-erythritol 2,4-cyclodiphosphate + NADH => 1-hydroxy-2-methyl-2-(E)-butenyl 4-diphosphate + H2O + NAD+  (cytosol)
   Genes: WP_040966020.1

12. 1-hydroxy-2-methyl-2-(E)-butenyl 4-diphosphate reductase (dmpp), EC 1.17.1.2
   H+ + 1-hydroxy-2-methyl-2-(E)-butenyl 4-diphosphate + NADH => Dimethylallyl diphosphate + H2O + NAD+  (cytosol)
   Genes: WP_040964041.1 or WP_040964961.1

13. Dimethylallyltranstransferase, EC 2.5.1.1
   Dimethylallyl diphosphate + Isopentenyl diphosphate => Geranyl diphosphate + Diphosphate  (cytosol)
   Genes: WP_084573135.1

14. Geranyltranstransferase, EC 2.5.1.10
   Geranyl diphosphate + Isopentenyl diphosphate => Farnesyl diphosphate + Diphosphate  (cytosol)
   Genes: WP_040965147.1 or WP_084573135.1

15. Heme O synthase, EC 2.5.1.-
   Farnesyl diphosphate + H2O + Protoheme => Heme O + Diphosphate  (cytosol)
   Genes: WP_040963317.1

16. Octaprenyl pyrophosphate synthase, EC 2.5.1.90
   Farnesyl diphosphate + 5 Isopentenyl diphosphate => All-trans-Octaprenyl diphosphate + 5 Diphosphate  (cytosol)
   Genes: WP_040963395.1

17. 1,4-dihydroxy-2-naphthoate octaprenyltransferase
   1,4-Dihydroxy-2-naphthoate + All-trans-Octaprenyl diphosphate => 2-Demethylmenaquinone 8 + CO2 + H+ + Diphosphate  (cytosol)

18. S-adenosylmethione:2-demethylmenaquinone methyltransferase
   2-Demethylmenaquinone 8 + S-Adenosyl-L-methionine => S-Adenosyl-L-homocysteine + H+ + Menaquinone 8  (cytosol)
   Genes: WP_040964764.1

19. L-aspartate oxidase
   L-Aspartate + Menaquinone 8 => H+ + Iminoaspartate + Menaquinol 8  (cytosol)
   Genes: WP_052399743.1

20. Quinolinate synthase, EC 2.5.1.72
   Dihydroxyacetone phosphate + Iminoaspartate => 2 H2O + Phosphate + Quinolinate  (cytosol)
   Genes: WP_040965110.1

21. Nicotinate-nucleotide diphosphorylase (carboxylating), EC 2.4.2.19
   2 H+ + 5-Phospho-alpha-D-ribose 1-diphosphate + Quinolinate => CO2 + Nicotinate D-ribonucleotide + Diphosphate  (cytosol)
   Genes: WP_040964519.1

22. Undecaprenyl diphosphate synthase, EC 2.5.1, 2.5.1.31, 2.5.1.
   Farnesyl diphosphate + 8 Isopentenyl diphosphate => 8 Diphosphate + Undecaprenyl diphosphate  (cytosol)
   Genes: WP_040963410.1

23. 1-hydroxy-2-methyl-2-(E)-butenyl 4-diphosphate reductase (ipdp), EC 1.17.1.2
   H+ + 1-hydroxy-2-methyl-2-(E)-butenyl 4-diphosphate + NADH => H2O + Isopentenyl diphosphate + NAD+  (cytosol)
   Genes: WP_040964041.1 or WP_040964961.1

24. Pyridoxine 5'-phosphate synthase
   1-deoxy-D-xylulose 5-phosphate + NAD+ + O-Phospho-4-hydroxy-L-threonine => CO2 + H+ + 2 H2O + NADH + Pyridoxine 5'-phosphate + Phosphate  (cytosol)

25. Pyridoxine 5'-phosphate oxidase, EC 1.4.3.5
   O2 + Pyridoxine 5'-phosphate => Hydrogen peroxide + Pyridoxal 5'-phosphate  (cytosol)
   Genes: WP_040964411.1

26. D-alanine transaminase
   D-Alanine + Pyridoxal 5'-phosphate => Pyridoxamine 5'-phosphate + Pyruvate  (cytosol)
   Genes: WP_052399565.1

27. Pyridoxamine 5'-phosphate oxidase, EC 1.4.3.5
   H2O + O2 + Pyridoxamine 5'-phosphate => Hydrogen peroxide + Ammonium + Pyridoxal 5'-phosphate  (cytosol)
   Genes: WP_040964411.1

28. Alanine transaminase
   L-Alanine + Pyridoxal 5'-phosphate => Pyridoxamine 5'-phosphate + Pyruvate  (cytosol)
   Genes: WP_052399565.1

29. Thiazole phosphate synthesis
   ATP + Dehydroglycine + 1-deoxy-D-xylulose 5-phosphate + H+ + IscS with bound sulfur + NADPH => 4-Methyl-5-(2-phosphoethyl)-thiazole + AMP + CO2 + 2 H2O + IscS sulfur acceptor protein + NADP+ + Diphosphate  (cytosol)

30. Thiamine-phosphate diphosphorylase, EC 2.5.1.3
   2-Methyl-4-amino-5-hydroxymethylpyrimidine diphosphate + 4-Methyl-5-(2-phosphoethyl)-thiazole + H+ => Diphosphate + Thiamin monophosphate  (cytosol)
   Genes: WP_040964899.1 or WP_040965215.1

31. Thiamine-phosphate kinase, EC 2.7.4.16
   ATP + Thiamin monophosphate => ADP + Thiamine diphosphate  (cytosol)
   Genes: WP_084573229.1

32. ISC Cysteine desulfuration
   L-Cysteine + IscS sulfur acceptor protein => L-Alanine + IscS with bound sulfur  (cytosol)
   Genes: WP_040965598.1 or WP_040965599.1

33. Gamma-glutamylcysteine synthetase, EC 6.3.2.2
   ATP + L-Cysteine + L-Glutamate => ADP + Gamma-L-Glutamyl-L-cysteine + H+ + Phosphate  (cytosol)

34. Glutathione synthetase, EC 6.3.2.3
   ATP + Gamma-L-Glutamyl-L-cysteine + Glycine => ADP + Reduced glutathione + H+ + Phosphate  (cytosol)
   Genes: WP_040963757.1

35. Formaldehyde glutathione ligase (spontaneous), EC 4.4.1.22
   Formaldehyde + Reduced glutathione <=> Hydroxymethylglutathione  (cytosol)
   Genes: none (spontaneous)

36. Formaldehyde dehydrogenase, EC 1.1.1, 1.1.1.284
   Hydroxymethylglutathione + NAD+ <=> S-Formylglutathione + H+ + NADH  (cytosol)
   Genes: WP_040964755.1

37. S-Formylglutathione hydralase, EC 3.1.2.12
   S-Formylglutathione + H2O => Formate + Reduced glutathione + H+  (cytosol)
   Genes: WP_040964750.1

38. Glutathione oxidoreductase, EC 1.8.1.7
   Oxidized glutathione + H+ + NADPH <=> 2 Reduced glutathione + NADP+  (cytosol)
   Genes: WP_040965899.1

39. Glutamyl-tRNA synthetase, EC 6.1.1.24
   ATP + L-Glutamate + TRNA (Glu) => AMP + L-Glutamyl-tRNA(Glu) + Diphosphate  (cytosol)
   Genes: WP_040963867.1 or WP_040966384.1

40. Glutamyl-tRNA reductase, EC 1.2.1.70
   L-Glutamyl-tRNA(Glu) + H+ + NADPH => L-Glutamate 1-semialdehyde + NADP+ + TRNA (Glu)  (cytosol)

41. Glutamate-1-semialdehyde aminotransferase, EC 5.4.3.8
   L-Glutamate 1-semialdehyde <=> 5-Amino-4-oxopentanoate  (cytosol)

42. Porphobilinogen synthase, EC 4.2.1.24
   2 5-Amino-4-oxopentanoate => H+ + 2 H2O + Porphobilinogen  (cytosol)
   Genes: WP_040964441.1

43. Hydroxymethylbilane synthase, EC 4.3.1.8
   H2O + 4 Porphobilinogen => Hydroxymethylbilane + 4 Ammonium  (cytosol)
   Genes: WP_084573281.1

44. Uroporphyrinogen-III synthase, EC 4.2.1.75
   Hydroxymethylbilane => H2O + Uroporphyrinogen III  (cytosol)
   Genes: WP_040965553.1

45. Uroporphyrinogen methyltransferase, EC 2.1.1.107
   2 S-Adenosyl-L-methionine + Uroporphyrinogen III => 2 S-Adenosyl-L-homocysteine + Dihydrosirohydrochlorin + H+  (cytosol)
   Genes: WP_040965553.1

46. Sirohydrochlorin dehydrogenase (NAD), EC 1.3.1.76
   Dihydrosirohydrochlorin + NAD+ => H+ + NADH + Sirohydrochlorin  (cytosol)
   Genes: WP_040965553.1

47. Sirohydrochlorin ferrochelatase, EC 4.99.1.4
   Fe2+ + Sirohydrochlorin => 3 H+ + Siroheme  (cytosol)
   Genes: WP_040965553.1

48. Uroporphyrinogen decarboxylase (uroporphyrinogen III), EC 4.1.1.37
   4 H+ + Uroporphyrinogen III => 4 CO2 + Coproporphyrinogen III  (cytosol)
   Genes: WP_040964462.1

49. Coproporphyrinogen oxidase (O2 required), EC 1.3.3.3
   Coproporphyrinogen III + 2 H+ + O2 => 2 CO2 + 2 H2O + Protoporphyrinogen IX  (cytosol)
   Genes: WP_040966106.1

50. Protoporphyrinogen oxidase (aerobic), EC 1.3.3.4
   1.5 O2 + Protoporphyrinogen IX => 3 H2O + Protoporphyrin  (cytosol)
   Genes: WP_040964461.1 or WP_040966300.1

51. Ferrochelatase, EC 4.99.1.1
   Fe2+ + Protoporphyrin => 2 H+ + Protoheme  (cytosol)
   Genes: WP_040965260.1

52. Oxygen Independent coproporphyrinogen-III oxidase, EC 1.3.99.22
   2 S-Adenosyl-L-methionine + Coproporphyrinogen III => 2 CO2 + 2 5'-Deoxyadenosine + 2 L-Methionine + Protoporphyrinogen IX  (cytosol)
   Genes: WP_084573130.1

53. 5'-deoxyadenosine nuclosidase
   5'-Deoxyadenosine + H2O => 5'-deoxyribose + Adenine  (cytosol)

54. O-Phospho-4-hydroxy-L-threonine:2-oxoglutarate aminotransferase, EC 2.6.1.52
   L-Glutamate + 2-Oxo-3-hydroxy-4-phosphobutanoate <=> 2-Oxoglutarate + O-Phospho-4-hydroxy-L-threonine  (cytosol)

55. 4-Hydroxy-L-threonine synthase, EC 4.2.3.1
   H2O + O-Phospho-4-hydroxy-L-threonine => 4-Hydroxy-L-threonine + Phosphate  (cytosol)
   Genes: WP_040964120.1

56. 4-Hydroxy-L-threonine kinase, EC 2.7.1
   4-Hydroxy-L-threonine + ATP => ADP + H+ + O-Phospho-4-hydroxy-L-threonine  (cytosol)

57. S-adenosylmethione:2-demthylmenaquinole methyltransferase (menaquinone 8), EC 2.1.1.163
   2-Demethylmenaquinol 8 + S-Adenosyl-L-methionine => S-Adenosyl-L-homocysteine + H+ + Menaquinol 8  (cytosol)
   Genes: WP_040963902.1 or WP_040964764.1

58. 4-amino-2-methyl-5-phosphomethylpyrimidine synthetase
   5-amino-1-(5-phospho-D-ribosyl)imidazole + H2O => 4-Amino-2-methyl-5-phosphomethylpyrimidine + 2 Formate + 4 H+  (cytosol)
   Genes: WP_040966039.1

59. Phosphomethylpyrimidine kinase, EC 2.7.4.7
   4-Amino-2-methyl-5-phosphomethylpyrimidine + ATP => 2-Methyl-4-amino-5-hydroxymethylpyrimidine diphosphate + ADP  (cytosol)
   Genes: WP_040965215.1

60. 4-amino-2-methyl-5-phosphomethylpyrimidine synthetase
   5-amino-1-(5-phospho-D-ribosyl)imidazole + H2O + NAD+ => 4-Amino-2-methyl-5-phosphomethylpyrimidine + 2 Formate + 3 H+ + NADH  (cytosol)
   Genes: WP_040966039.1

61. Aspartate 1-decarboxylase, EC 4.1.1.15
   L-Aspartate + H+ => Beta-Alanine + CO2  (cytosol)

62. Pantothenate synthase, EC 6.3.2.1
   Beta-Alanine + ATP + (R)-Pantoate => AMP + H+ + (R)-Pantothenate + Diphosphate  (cytosol)
   Genes: WP_040964367.1

63. Pantothenate kinase, EC 2.7.1.33
   ATP + (R)-Pantothenate => D-4'-Phosphopantothenate + ADP + H+  (cytosol)
   Genes: WP_040963873.1

64. Phosphopantothenate-cysteine ligase, EC 6.3.2.5
   D-4'-Phosphopantothenate + CTP + L-Cysteine => N-((R)-4-Phosphopantothenoyl)-L-cysteine + CMP + H+ + Diphosphate  (cytosol)
   Genes: WP_040964904.1

65. Phosphopantothenoylcysteine decarboxylase, EC 4.1.1.36
   N-((R)-4-Phosphopantothenoyl)-L-cysteine + H+ => CO2 + Pantetheine 4'-phosphate  (cytosol)
   Genes: WP_040964904.1

66. Pantetheine-phosphate adenylyltransferase, EC 2.7.7.3
   ATP + H+ + Pantetheine 4'-phosphate => Dephospho-CoA + Diphosphate  (cytosol)
   Genes: WP_040964061.1

67. Dephospho-CoA kinase, EC 2.7.1.24
   ATP + Dephospho-CoA => ADP + CoA + H+  (cytosol)
   Genes: WP_040964465.1

68. L-aspartate oxidase
   L-Aspartate + Ubiquinone-8 => H+ + Iminoaspartate + Ubiquinol-8  (cytosol)
   Genes: WP_052399743.1

69. L-aspartate oxidase, EC 1.5.99
   L-Aspartate + Fumarate => H+ + Iminoaspartate + Succinate  (cytosol)
   Genes: WP_052399743.1

70. L-aspartate oxidase, EC 1.4.3.16
   L-Aspartate + O2 => H+ + Hydrogen peroxide + Iminoaspartate  (cytosol)
   Genes: WP_052399743.1

71. Biotin synthase (ala-L producing)
   L-Cysteine + Dethiobiotin => L-Alanine + Biotin + 2 H+  (cytosol)
   Genes: WP_052399508.1

72. Biotin synthase, EC 2.8.1.6
   Dethiobiotin + 2 Sulfur <=> Biotin + Hydrogen sulfide  (cytosol)

73. Biotin synthase, EC 2.8.1.6
   S-Adenosyl-L-methionine + Dethiobiotin + Sulfur => Biotin + 5'-Deoxyadenosine + H+ + L-Methionine  (cytosol)
   Genes: WP_052399508.1

74. 3,4-Dihydroxy-2-butanone-4-phosphate synthase, EC 4.1.99.12
   D-Ribulose 5-phosphate => 3,4-dihydroxy-2-butanone 4-phosphate + Formate + H+  (cytosol)
   Genes: WP_040963695.1 or WP_084573162.1

75. Riboflavin synthase, EC 2.5.1.78
   4-(1-D-Ribitylamino)-5-aminouracil + 3,4-dihydroxy-2-butanone 4-phosphate => 6,7-Dimethyl-8-(1-D-ribityl)lumazine + 2 H2O + Phosphate  (cytosol)
   Genes: WP_040963694.1

76. Riboflavin synthase, EC 2.5.1.9
   2 6,7-Dimethyl-8-(1-D-ribityl)lumazine => 4-(1-D-Ribitylamino)-5-aminouracil + Riboflavin  (cytosol)
   Genes: WP_040963694.1 or WP_040966149.1

77. Riboflavin kinase, EC 2.7.1.26
   ATP + Riboflavin => ADP + FMN + H+  (cytosol)
   Genes: WP_040964387.1

78. FMN adenylyltransferase, EC 2.7.7.2
   ATP + FMN + H+ => FAD + Diphosphate  (cytosol)
   Genes: WP_040964387.1

79. FMN reductase, EC 1.5.1.42
   FMN + H+ + NADH => Reduced FMN + NAD+  (cytosol)
   Genes: WP_040965114.1

80. 1,4-dihydroxy-2-napthoyl-CoA synthase
   H+ + O-Succinylbenzoyl-CoA => 1,4-dihydroxy-2-napthoyl-CoA + H2O  (cytosol)

81. 1,4-dihydroxy-2-napthoyl-CoA thioesterase
   1,4-dihydroxy-2-napthoyl-CoA + H2O => CoA + 1,4-Dihydroxy-2-naphthoate + H+  (cytosol)
   Genes: WP_040966091.1

82. Erythrose 4-phosphate dehydrogenase, EC 1.2.1.72
   D-Erythrose 4-phosphate + H2O + NAD+ <=> 4-Phospho-D-erythronate + 2 H+ + NADH  (cytosol)
   Genes: WP_040965956.1

83. Erythronate 4-phosphate (4per) dehydrogenase, EC 1.1.1.290
   4-Phospho-D-erythronate + NAD+ <=> H+ + NADH + 2-Oxo-3-hydroxy-4-phosphobutanoate  (cytosol)

84. GDP diphosphokinase, EC 2.7.6.5
   ATP + GDP => AMP + H+ + Guanosine 3',5'-bis(diphosphate)  (cytosol)
   Genes: WP_040966112.1

85. Guanosine-3',5'-bis(diphosphate) 3'-diphosphatase, EC 3.1.7.2
   H2O + Guanosine 3',5'-bis(diphosphate) => GDP + Diphosphate  (cytosol)

86. GTP cyclohydrolase I, EC 3.5.4.16
   GTP + H2O => 2-Amino-4-hydroxy-6-(erythro-1,2,3-trihydroxypropyl)dihydropteridine triphosphate + Formate + H+  (cytosol)
   Genes: WP_040963541.1 or WP_040965714.1

87. Dihydroneopterin triphosphate pyrophosphatase, EC 3.6.1.67
   2-Amino-4-hydroxy-6-(erythro-1,2,3-trihydroxypropyl)dihydropteridine triphosphate + H2O => Dihydroneopterin monophosphate + H+ + Diphosphate  (cytosol)
   Genes: WP_040963537.1 or WP_040963941.1 or WP_040964727.1 or WP_040965150.1 or WP_084573109.1

88. Dihydroneopterin monophosphate dephosphorylase, EC 3.6.1.-
   Dihydroneopterin monophosphate + H2O => Dihydroneopterin + Phosphate  (cytosol)
   Genes: WP_040963941.1 or WP_040964727.1 or WP_084573109.1

89. Dihydroneopterin aldolase reversible, EC 4.1.2.25
   Dihydroneopterin <=> 6-hydroxymethyl dihydropterin + Glycolaldehyde  (cytosol)
   Genes: WP_040965811.1

90. 6-hydroxymethyl-dihydropterin pyrophosphokinase, EC 2.7.6.3
   6-hydroxymethyl dihydropterin + ATP => 6-hydroxymethyl-dihydropterin pyrophosphate + AMP + H+  (cytosol)
   Genes: WP_040965248.1

91. GTP cyclohydrolase II (25drapp), EC 3.5.4.25
   GTP + 3 H2O => 2,5-Diamino-6-(ribosylamino)-4-(3H)-pyrimidinone 5'-phosphate + Formate + 2 H+ + Diphosphate  (cytosol)
   Genes: WP_040963695.1 or WP_084573162.1

92. Diaminohydroxyphosphoribosylaminopryrimidine deaminase (25drapp), EC 3.5.4.26
   2,5-Diamino-6-(ribosylamino)-4-(3H)-pyrimidinone 5'-phosphate + H+ + H2O => 5-Amino-6-(5'-phosphoribosylamino)uracil + Ammonium  (cytosol)
   Genes: WP_040966150.1

93. 5-amino-6-(5-phosphoribosylamino)uracil reductase, EC 1.1.1.193
   5-Amino-6-(5'-phosphoribosylamino)uracil + H+ + NADPH => 5-Amino-6-(5'-phosphoribitylamino)uracil + NADP+  (cytosol)
   Genes: WP_040966150.1

94. Pyrimidine phosphatase, EC 3.1.3.-
   5-Amino-6-(5'-phosphoribitylamino)uracil + H2O => 4-(1-D-Ribitylamino)-5-aminouracil + Phosphate  (cytosol)

95. GTP diphosphokinase, EC 2.7.6.5
   ATP + GTP => AMP + Guanosine 3'-diphosphate 5'-triphosphate + H+  (cytosol)
   Genes: WP_040966112.1

96. Guanosine 3'-diphosphate 5'-triphosphate 3'-diphosphatase, EC 3.1.7.2
   Guanosine 3'-diphosphate 5'-triphosphate + H2O => GTP + Diphosphate  (cytosol)

97. Hydroxymethylpyrimidine kinase (ATP), EC 2.7.1.49
   4-Amino-5-hydroxymethyl-2-methylpyrimidine + ATP => 4-Amino-2-methyl-5-phosphomethylpyrimidine + ADP + H+  (cytosol)
   Genes: WP_040965215.1

98. Lipoyl(octanoyl) transferase
   H+ + Octanoyl-ACP (n-C8:0ACP) => Acyl carrier protein + Octanoate (protein bound)  (cytosol)
   Genes: WP_040965116.1

99. Lipoate synthase
   [4Fe-4S] iron-sulfur cluster + 2 S-Adenosyl-L-methionine + H+ + NAD+ + Octanoate (protein bound) => [2Fe-2S] iron-sulfur cluster + 2 5'-Deoxyadenosine + 2 Fe2+ + Lipoate (protein bound) + 2 L-Methionine + NADH  (cytosol)
   Genes: WP_040964232.1

100. Biotin synthase
   [2Fe-2S] iron-sulfur cluster + S-Adenosyl-L-methionine + Dethiobiotin => [2Fe-1S] desulfurated iron-sulfur cluster + Biotin + 5'-Deoxyadenosine + H+ + L-Methionine  (cytosol)
   Genes: WP_052399508.1

101. SUF [2Fe-2S] regeneration
   [2Fe-1S] desulfurated iron-sulfur cluster + ATP + H2O + SufBCD scaffold complex + SufSE with bound sulfur => ADP + 5 H+ + Phosphate + SufBCD with bound [2Fe-2S] cluster + SufSE sulfur acceptor complex  (cytosol)
   Genes: WP_040964498.1 and WP_040964499.1 and WP_040964500.1 and WP_040964501.1 and WP_040965513.1

102. SUF [2Fe-2S] Synthesis II
   ATP + FADH2 + 2 Fe2+ + H2O + SufBCD with bound [2Fe-2S] cluster + 2 SufSE with bound sulfur => ADP + FAD + 7 H+ + Phosphate + SufBCD with two bound [2Fe-2S] clusters + 2 SufSE sulfur acceptor complex  (cytosol)

103. SUF [4Fe-4S] Reduction
   FADH2 + 2 H+ + SufBCD with two bound [2Fe-2S] clusters => FAD + SufBCD with bound [4Fe-4S] cluster  (cytosol)
   Genes: WP_040964498.1 and WP_040964499.1 and WP_040964500.1

104. SUF [4Fe-4S] Transfer
   4 H+ + SufBCD with bound [4Fe-4S] cluster => [4Fe-4S] iron-sulfur cluster + SufBCD scaffold complex  (cytosol)
   Genes: WP_040964498.1 and WP_040964499.1 and WP_040964500.1 and WP_040964503.1

105. SUF Cysteine desulfuration
   L-Cysteine + SufSE sulfur acceptor complex => L-Alanine + SufSE with bound sulfur  (cytosol)
   Genes: (WP_040964501.1 and WP_040965513.1) or (WP_040965513.1 and WP_040966323.1)

106. SUF [2Fe-2S] Transfer
   4 H+ + SufBCD with bound [2Fe-2S] cluster => [2Fe-2S] iron-sulfur cluster + SufBCD scaffold complex  (cytosol)
   Genes: WP_040964498.1 and WP_040964499.1 and WP_040964500.1 and WP_040964503.1

107. 3-methyl-2-oxobutanoate hydroxymethyltransferase, EC 2.1.2.11
   3-Methyl-2-oxobutanoate + H2O + 5,10-Methylenetetrahydrofolate => 2-Dehydropantoate + 5,6,7,8-Tetrahydrofolate  (cytosol)
   Genes: WP_040964103.1

108. 2-dehydropantoate 2-reductase, EC 1.1.1.169
   2-Dehydropantoate + H+ + NADPH => NADP+ + (R)-Pantoate  (cytosol)

109. NAD diphosphatase, EC 3.6.1.9
   H2O + NAD+ => AMP + 2 H+ + NMN  (cytosol)
   Genes: WP_040963960.1 or WP_040965833.1

110. Nicotinamide-nucleotide adenylyltransferase, EC 2.7.7.18
   ATP + H+ + NMN => NAD+ + Diphosphate  (cytosol)
   Genes: WP_040964369.1

111. NAD kinase, EC 2.7.1.23
   ATP + NAD+ => ADP + H+ + NADP+  (cytosol)
   Genes: WP_040965924.1

112. NAD nucleosidase, EC 3.5.1.-
   H2O + NAD+ => ADPribose + H+ + Nicotinamide  (cytosol)

113. Tyrosine lyase, EC 4.1.99.19
   S-Adenosyl-L-methionine + NADPH + L-Tyrosine => P-Cresol + 5'-Deoxyadenosine + Dehydroglycine + H+ + L-Methionine + NADP+  (cytosol)
   Genes: WP_084573144.1

Genes: WP_040964120.1, WP_040963443.1, WP_040964902.1, WP_052399565.1, WP_040963902.1, WP_040964764.1, WP_040966039.1, WP_040966150.1, WP_052399743.1, WP_052399508.1, WP_084573103.1, WP_040966106.1, WP_084573130.1, WP_040963695.1, WP_084573162.1, WP_040964386.1, WP_040963662.1, WP_040966091.1, WP_040965811.1, WP_040965618.1, WP_084573135.1, WP_040964041.1, WP_040964961.1, WP_040963941.1, WP_040964727.1, WP_084573109.1, WP_040963537.1, WP_040965150.1, WP_040964465.1, WP_040963412.1, WP_040964556.1, WP_040965956.1, WP_040964755.1, WP_040965260.1, WP_040964387.1, WP_040965114.1, WP_040966112.1, WP_040963867.1, WP_040966384.1, WP_040965147.1, WP_040965899.1, WP_040963757.1, WP_040963541.1, WP_040965714.1, WP_040963317.1, WP_084573281.1, WP_040965215.1, WP_040965248.1, WP_040965598.1, WP_040965599.1, WP_040965116.1, WP_040964232.1, WP_040966020.1, WP_040963820.1, WP_040964103.1, WP_040963960.1, WP_040965833.1, WP_040965924.1, WP_040964369.1, WP_040964519.1, WP_040963395.1, WP_040964367.1, WP_040964411.1, WP_040963873.1, WP_040964441.1, WP_040964904.1, WP_040964461.1, WP_040966300.1, WP_040964061.1, WP_040965110.1, WP_040963694.1, WP_040966149.1, WP_040964498.1, WP_040964499.1, WP_040964500.1, WP_040964501.1, WP_040965513.1, WP_040964503.1, WP_040966323.1, WP_040964750.1, WP_040965553.1, WP_084573229.1, WP_040964899.1, WP_084573144.1, WP_040963410.1, WP_040964462.1